One subsystem of EMBL GEMs Isoptericola variabilis JZ7, a genome-scale metabolic model of Isoptericola variabilis JZ7: 10 reactions and 12 genes.
The model file names no subsystems; reactions are grouped by the subsystem or pathway that their identifiers have in BiGG, VMH, KEGG or MetaCyc, so a group may be only a fragment of its pathway.

1. Phosphoribosylpyrophosphate synthetase, EC 2.7.6.1
   ATP + Alpha-D-Ribose 5-phosphate <-> AMP + H+ + 5-Phospho-alpha-D-ribose 1-diphosphate  (cytosol)
   Genes: WP_069984248.1

2. ATP phosphoribosyltransferase, EC 2.4.2.17
   ATP + 5-Phospho-alpha-D-ribose 1-diphosphate -> Diphosphate + 1-(5-Phosphoribosyl)-ATP  (cytosol)
   Genes: WP_069982555.1

3. Phosphoribosyl-ATP pyrophosphatase, EC 3.6.1.31
   H2O + 1-(5-Phosphoribosyl)-ATP -> H+ + Diphosphate + 1-(5-Phosphoribosyl)-AMP  (cytosol)
   Genes: WP_069982556.1

4. Phosphoribosyl-AMP cyclohydrolase, EC 3.5.4.19
   H2O + 1-(5-Phosphoribosyl)-AMP -> 1-(5-Phosphoribosyl)-5-[(5-phosphoribosylamino)methylideneamino]imidazole-4-carboxamide  (cytosol)
   Genes: WP_069983657.1

5. 1-(5-phosphoribosyl)-5-[(5-phosphoribosylamino)methylideneamino)imidazole-4-carboxamide isomerase, EC 5.3.1.16
   1-(5-Phosphoribosyl)-5-[(5-phosphoribosylamino)methylideneamino]imidazole-4-carboxamide <-> 5-[(5-phospho-1-deoxyribulos-1-ylamino)methylideneamino]-1-(5-phosphoribosyl)imidazole-4-carboxamide  (cytosol)
   Genes: WP_069984343.1

6. Imidazole-glycerol-3-phosphate synthase, EC 4.1.3.-
   L-Glutamine + 5-[(5-phospho-1-deoxyribulos-1-ylamino)methylideneamino]-1-(5-phosphoribosyl)imidazole-4-carboxamide -> 5-Amino-1-(5-Phospho-D-ribosyl)imidazole-4-carboxamide + D-erythro-1-(Imidazol-4-yl)glycerol 3-phosphate + L-Glutamate + H+  (cytosol)
   Genes: WP_069983655.1

7. Imidazoleglycerol-phosphate dehydratase, EC 4.2.1.19
   D-erythro-1-(Imidazol-4-yl)glycerol 3-phosphate -> H2O + 3-(Imidazol-4-yl)-2-oxopropyl phosphate  (cytosol)
   Genes: WP_069984345.1

8. Histidinol-phosphate transaminase, EC 2.6.1.9
   L-Glutamate + 3-(Imidazol-4-yl)-2-oxopropyl phosphate -> 2-Oxoglutarate + L-Histidinol phosphate  (cytosol)
   Genes: WP_069984346.1 or WP_069984390.1

9. Histidinol-phosphatase, EC 3.1.3.15
   H2O + L-Histidinol phosphate -> L-Histidinol + Phosphate  (cytosol)
   Genes: WP_069983237.1 or WP_084818208.1

10. Histidinol dehydrogenase, EC 1.1.1.23
   H2O + L-Histidinol + 2 NAD+ -> 3 H+ + L-Histidine + 2 NADH  (cytosol)
   Genes: WP_069984739.1

Genes: WP_069982555.1, WP_069984739.1, WP_069983237.1, WP_084818208.1, WP_069984346.1, WP_069984390.1, WP_069983655.1, WP_069984345.1, WP_069983657.1, WP_069982556.1, WP_069984343.1, WP_069984248.1

Subsystem: Histidine metabolism